Pathway: Nitrogen metabolism - Bacillus paranthracis
KEGG pathway bpan00910
Organism: Bacillus paranthracis (Prokaryotes > Bacteria > Bacilli > Bacillus)
Genes are placed on KEGG's reference pathway by orthology. The organism may not use every step.
Class: Metabolism > Energy metabolism

The biological process of the nitrogen cycle is a complex interplay among different microorganisms catalyzing different reactions, where nitrogen is found in various oxidation states ranging from +5 in nitrate to -3 in ammonia. The core nitrogen cycle involves four reduction pathways and two oxidation pathways. Nitrogen fixation is the process of reducing atmospheric molecular nitrogen to ammonia, a biologically useful reduced form incorporated into amino acids and other vital compounds. The ability of fixing atmospheric nitrogen by the nitrogenase enzyme complex is present in restricted prokaryotes (diazotrophs). The other reduction pathways are assimilatory nitrate reduction and dissimilatory nitrate reduction both for conversion to ammonia, and denitrification. Denitrification is a respiration in which nitrate or nitrite is reduced as a terminal electron acceptor under low oxygen or anoxic conditions, producing gaseous nitrogen compounds (N2, NO and N2O) to the atmosphere. The two oxidation pathways are nitrification and anaerobic ammonium oxidation (anammox). Nitrification is the oxidation of ammonia (NH3) with oxygen into nitrite followed by the oxidation of nitrite into nitrate. The first step is performed by ammonia-oxidizing microorganisms (e.g., Nitrosomonas and Nitrosococcus) and the second step by nitrite-oxidizing microorganisms (e.g., Nitrobacter). Anammox is a biochemical process of oxidizing ammonium (NH4+) into dinitrogen gas (N2) using nitrite as an electron acceptor. It occurs in the anammoxosome, a membrane bound compartment inside the cytoplasm, of anammox bacteria (e.g., Planctomycetes).

Assimilatory nitrate reduction, nitrate => ammonia (module M00531, partly present)
1. Nitrate <=> Nitrite. Nitrite + Acceptor + H2O <=> Nitrate + Reduced acceptor (R00798, EC 1.7.99.-). Catalysed by nitrate reductase / nitrite oxidoreductase, alpha subunit: NLJ82_10465; nitrate reductase / nitrite oxidoreductase, beta subunit: narH (NLJ82_10470); nitrate reductase gamma subunit: narI (NLJ82_10480).
2. Nitrite => Ammonia. Ammonia + 2 H2O + 6 Oxidized ferredoxin <=> Nitrite + 6 Reduced ferredoxin + 6 H+ (R00790, EC 1.7.7.1). Catalysed by ferredoxin-nitrite reductase: NLJ82_07395. Alternatively: Ammonia + 3 NAD+ + 2 H2O <=> Nitrite + 3 NADH + 3 H+ (R00787, EC 1.7.1.4). Catalysed by nitrite reductase [NAD(P)H] small subunit: nirD (NLJ82_10550); nitrite reductase [NAD(P)H] large subunit: nirB (NLJ82_10555). Alternatively: Ammonia + 3 NADP+ + 2 H2O <=> Nitrite + 3 NADPH + 3 H+ (R00789, EC 1.7.1.4). Catalysed by nitrite reductase [NAD(P)H] small subunit: nirD; nitrite reductase [NAD(P)H] large subunit: nirB.

Further reactions
  Nitrate => Nitrite. Nitrate + Hydroquinone <=> Nitrite + Quinone + H2O (R09497, EC 1.7.5.1). Catalysed by nitrate reductase / nitrite oxidoreductase, alpha subunit: NLJ82_10465; nitrate reductase / nitrite oxidoreductase, beta subunit: narH; nitrate reductase gamma subunit: narI.
  Ammonia => L-Glutamine. ATP + L-Glutamate + Ammonia <=> ADP + Orthophosphate + L-Glutamine (R00253, EC 6.3.1.2). Catalysed by glutamine synthetase: glnA (NLJ82_17855).
  L-Glutamate <=> Ammonia. L-Glutamate + NAD+ + H2O <=> 2-Oxoglutarate + Ammonia + NADH + H+ (R00243, EC 1.4.1.2). Catalysed by glutamate dehydrogenase: gudB (NLJ82_07720).
  L-Glutamate <=> Ammonia. L-Glutamate + NADP+ + H2O <=> 2-Oxoglutarate + Ammonia + NADPH + H+ (R00248, EC 1.4.1.13). Catalysed by glutamate synthase (NADPH) large chain: NLJ82_02795.
  L-Glutamine => L-Glutamate. 2 L-Glutamate + NADP+ <=> L-Glutamine + 2-Oxoglutarate + NADPH + H+ (R00114, EC 1.4.1.13). Catalysed by glutamate synthase (NADPH) large chain: NLJ82_02795.
  CO2 => HCO3-. HCO3- + H+ <=> CO2 + H2O (R10092, EC 4.2.1.1). Catalysed by carbonic anhydrase: NLJ82_23535.
  Hydroxylamine => Ammonia. Ammonia + NAD+ + H2O <=> Hydroxylamine + NADH + H+ (R00143, EC 1.7.99.1). Catalysed by hydroxylamine reductase: hcp (NLJ82_16255).
  2-Nitropropane => Nitrite. Ethylnitronate + Oxygen + Reduced FMN <=> Acetaldehyde + Nitrite + FMN + H2O (R00025, EC 1.13.12.16). Catalysed by nitronate monooxygenase: NLJ82_07115.

Other genes on the map
  narK (NLJ82_10515): nitrate transporter NarK [K02575]

Compounds on the reference map, across all species
Oxygen; CO2; Ammonia; L-Glutamate; Formate; L-Glutamine; Nitrite; Carbamoyl phosphate; Hydroxylamine; Nitrate; HCO3-; Formamide; Nitric oxide; Nitrogen; Nitrile; Nitrous oxide; Cyanate; Carbamate; Hydrazine; Nitroalkane

Related pathways
  Arginine biosynthesis; Alanine, aspartate and glutamate metabolism; Cyanoamino acid metabolism; Glyoxylate and dicarboxylate metabolism; Methane metabolism; Other carbon fixation pathways
